Organism: Rattus norvegicus (translated from human by orthology)
Evidence: text mining, prediction, high-throughput screens or automatic expansion of pathway diagrams; not curated as such by hand

Text-mined or predicted regulation:
1. Transcription factors without a cited paper, each regulates transcription of [this gene product]: Fos, Foxa1, Gata3, Spi1 [PAZAR, DoRothEA confidence D]; Tal1 [HOCOMOCO, PAZAR, DoRothEA confidence C]

Target: Crhbp
Identifier: F7EU31